Proline degradation in Agromyces aureus AR33

Genome GCF_001660485.1 (Actinomycetota); 2 of 2 orthologous groups present.

- AdhE, Succinate-semialdehyde dehydrogenase (COG1012; EC 1.2.1.16): ATC03_RS00935 (WP_067871998.1, 1221 aa), ATC03_RS02605 (WP_084003226.1, 506 aa), ATC03_RS02650 (WP_067881193.1, 490 aa), ATC03_RS02880 (WP_067872888.1, 454 aa), ATC03_RS02945 (WP_067872915.1, 526 aa), ATC03_RS02975 (WP_067872931.1, 458 aa), ATC03_RS04980 (WP_067873881.1, 513 aa), ATC03_RS07420 (WP_067875051.1, 516 aa), ATC03_RS13225 (WP_067877915.1, 286 aa), ATC03_RS13230 (WP_084003489.1, 531 aa), ATC03_RS14660 (WP_067878630.1, 502 aa), ATC03_RS14675 (WP_067878638.1, 477 aa), ATC03_RS15655 (WP_227820127.1, 495 aa), ATC03_RS17260 (WP_084003589.1, 707 aa), ATC03_RS18300 (WP_067880320.1, 498 aa)
- PutA, Proline dehydrogenase (COG0506; EC 1.5.5.2): ATC03_RS00935 (WP_067871998.1, 1221 aa)
